Pathway: Secondary bile acid biosynthesis - Denitratisoma oestradiolicum
KEGG pathway doe00121
Organism: Denitratisoma oestradiolicum (Prokaryotes > Bacteria > Betaproteobacteria > Denitratisoma)
Genes are placed on KEGG's reference pathway by orthology. The organism may not use every step.
Class: Metabolism > Lipid metabolism

Genes:
  DENOEST_3894: Acid--CoA ligase [K15868; EC 6.2.1.7]
